Pathway: Streptomycin biosynthesis - Microbulbifer thermotolerans
KEGG pathway mthd00521
Organism: Microbulbifer thermotolerans (Prokaryotes > Bacteria > other Gammaproteobacteria > Microbulbifer)
Derived from the reference map by orthology, which does not show that the pathway is active here.
Class: Metabolism > Biosynthesis of other secondary metabolites

## Reactions
  dTDP-4-dehydro-beta-L-rhamnose => dTDP-L-rhamnose. dTDP-L-rhamnose + NADP+ <=> dTDP-4-dehydro-beta-L-rhamnose + NADPH + H+ (R02777, EC 1.1.1.133). Catalysed by dTDP-4-dehydrorhamnose reductase: A3224_02630.
  D-Glucose 1-phosphate <=> D-Glucose 6-phosphate (R08639, EC 5.4.2.2). Catalysed by phosphomannomutase / phosphoglucomutase: A3224_15835.
  D-Glucose 6-phosphate <=> 1D-myo-Inositol 3-phosphate (R07324, EC 5.5.1.4). Catalysed by myo-inositol-1-phosphate synthase: A3224_07295.
  1D-myo-Inositol 3-phosphate => myo-Inositol. 1D-myo-Inositol 3-phosphate + H2O <=> myo-Inositol + Orthophosphate (R01187, EC 3.1.3.25). Catalysed by myo-inositol-1(or 4)-monophosphatase: A3224_11450.
  D-Glucose => D-Glucose 6-phosphate. ATP + D-Glucose <=> ADP + D-Glucose 6-phosphate (R00299, EC 2.7.1.2). Catalysed by glucokinase: A3224_13685.
